One subsystem of EMBL GEMs Pseudonocardia thermophila DSM 43832, a genome-scale metabolic model of Pseudonocardia thermophila DSM 43832: 20 reactions and 24 genes.
The model file names no subsystems; reactions are grouped by the subsystem or pathway that their identifiers have in BiGG, VMH, KEGG or MetaCyc, so a group may be only a fragment of its pathway.

- D-Erythrose 4-phosphate + H2O + Phosphoenolpyruvate -> 2-Dehydro-3-deoxy-D-arabino-heptonate 7-phosphate + Phosphate in the cytosol. 3-deoxy-D-arabino-heptulosonate 7-phosphate synthetase (EC 2.5.1.54), encoded by WP_073458198.1 or WP_073458407.1 or WP_073460180.1.
- 2-Dehydro-3-deoxy-D-arabino-heptonate 7-phosphate -> 3-Dehydroquinate + Phosphate in the cytosol. 3-dehydroquinate synthase (EC 4.2.3.4), encoded by WP_073454872.1.
- 3-Dehydroquinate -> 3-Dehydroshikimate + H2O in the cytosol. 3-dehydroquinate dehydratase, irreversible (EC 4.2.1.10), encoded by WP_073454871.1.
- 3-Dehydroshikimate + H+ + NADPH <-> NADP+ + Shikimate in the cytosol. Shikimate dehydrogenase (EC 1.1.1.282), encoded by WP_073459885.1.
- ATP + Shikimate -> ADP + H+ + Shikimate 5-phosphate in the cytosol. Shikimate kinase (EC 2.7.1.71), encoded by WP_084754119.1.
- Phosphoenolpyruvate + Shikimate 5-phosphate <-> 5-O-(1-Carboxyvinyl)-3-phosphoshikimate + Phosphate in the cytosol. 3-phosphoshikimate 1-carboxyvinyltransferase (EC 2.5.1.19), encoded by WP_073457201.1.
- 5-O-(1-Carboxyvinyl)-3-phosphoshikimate -> Chorismate + Phosphate in the cytosol. Chorismate synthase (EC 4.2.3.5), encoded by WP_073455108.1.
- Chorismate + L-Glutamine -> Anthranilate + L-Glutamate + H+ + Pyruvate in the cytosol. Anthranilate synthase (EC 4.1.3.27), encoded by WP_073458139.1 or WP_084754163.1.
- Anthranilate + 5-Phospho-alpha-D-ribose 1-diphosphate -> Diphosphate + N-(5-Phospho-D-ribosyl)anthranilate in the cytosol. Anthranilate phosphoribosyltransferase (EC 2.4.2.18), encoded by WP_084755281.1.
- N-(5-Phospho-D-ribosyl)anthranilate -> 1-(2-Carboxyphenylamino)-1-deoxy-D-ribulose 5-phosphate in the cytosol. Phosphoribosylanthranilate isomerase (irreversible) (EC 5.3.1.24), encoded by WP_073458272.1.
- 1-(2-Carboxyphenylamino)-1-deoxy-D-ribulose 5-phosphate + H+ -> C'-(3-Indolyl)-glycerol 3-phosphate + CO2 + H2O in the cytosol. Indole-3-glycerol-phosphate synthase (EC 4.1.1.48), encoded by WP_073458137.1.
- C'-(3-Indolyl)-glycerol 3-phosphate + L-Serine -> Glyceraldehyde 3-phosphate + H2O + L-Tryptophan in the cytosol. Tryptophan synthase (indoleglycerol phosphate) (EC 4.2.1.20), encoded by WP_073458136.1 and WP_084755256.1.
- C'-(3-Indolyl)-glycerol 3-phosphate -> Glyceraldehyde 3-phosphate + Indole in the cytosol. Tryptophan synthase (indoleglycerol phosphate) (EC 4.2.1.20), encoded by WP_073458136.1 and WP_084755256.1.
- Indole + L-Serine -> H2O + L-Tryptophan in the cytosol. Tryptophan synthase (indole) (EC 4.2.1.20), encoded by WP_073454834.1 or (WP_073458136.1 and WP_084755256.1).
- 2-Oxoglutarate + L-Phenylalanine <-> L-Glutamate + Phenylpyruvate in the cytosol. Phenylalanine transaminase (EC 2.6.1.9), encoded by WP_073455632.1 or WP_073458615.1 or WP_073459724.1 or WP_073459726.1.
- 2-Oxoglutarate + L-Tyrosine <-> 3-(4-Hydroxyphenyl)pyruvate + L-Glutamate in the cytosol. Tyrosine transaminase (EC 2.6.1.1, 2.6.1.5, 2.6.1.57), encoded by WP_073455632.1 or WP_073458615.1 or WP_073459724.1.
- 3-(4-Hydroxyphenyl)pyruvate + CoA + Ferredoxin (oxidized form 4:2) <-> CO2 + H+ + 4 Hydroxyphenylacetyl CoA C29H42N7O18P3S + Ferredoxin (reduced form 4:2) in the cytosol. Indolepyruvate ferredoxin oxidoreductase (hydroxyphenylpyvurate), no gene assigned.
- Chorismate -> Prephenate in the cytosol. Chorismate mutase (EC 5.4.99.5), encoded by WP_073456895.1 or WP_073460180.1.
- NAD+ + Prephenate -> 3-(4-Hydroxyphenyl)pyruvate + CO2 + NADH in the cytosol. Prephenate dehydrogenase (EC 1.3.1.12), encoded by WP_084754687.1.
- H+ + Prephenate -> CO2 + H2O + Phenylpyruvate in the cytosol. Prephenate dehydratase (EC 4.2.1.91), encoded by WP_073457923.1.

Genes: WP_084755281.1, WP_073458139.1, WP_084754163.1, WP_073456895.1, WP_073460180.1, WP_073455108.1, WP_073458198.1, WP_073458407.1, WP_073454872.1, WP_073454871.1, WP_073458137.1, WP_073455632.1, WP_073458615.1, WP_073459724.1, WP_073459726.1, WP_084754687.1, WP_073457923.1, WP_073458272.1, WP_073457201.1, WP_073459885.1, WP_084754119.1, WP_073458136.1, WP_084755256.1, WP_073454834.1

Subsystem: Tyrosine, Tryptophan, and Phenylalanine Metabolism